L-methionine biosynthesis via de novo pathway in Streptomyces mutabilis

Class: Amino-acid biosynthesis. Proteins placed by automatic annotation (unreviewed entries).

Sub-pathway: L-homoserine from L-aspartate
Step 1 of 3: aspartate kinase (EC 2.7.2.4). Genes: FM21_01205 (A0A086N0Z2)
  L-aspartate + ATP = 4-phospho-L-aspartate + ADP [RHEA:23776]
Step 2 of 3: aspartate-semialdehyde dehydrogenase (EC 1.2.1.11). Genes: asd (FM21_01210, A0A086N0Z3), asd (FM21_05005, A0A086N2Y1)
  L-aspartate 4-semialdehyde + phosphate + NADP(+) = 4-phospho-L-aspartate + NADPH + H(+) [RHEA:24284]
Step 3 of 3: homoserine dehydrogenase (EC 1.1.1.3). Genes: FM21_23120 (A0A086MXS1)
  L-homoserine + NAD(+) = L-aspartate 4-semialdehyde + NADH + H(+) [RHEA:15757]
  L-homoserine + NADP(+) = L-aspartate 4-semialdehyde + NADPH + H(+) [RHEA:15761]

Sub-pathway: L-methionine from L-homocysteine (MetH route)
Step 1 of 1: methionine synthase (EC 2.1.1.13). Genes: FM21_09895 (A0A086N5H6)
  (6S)-5-methyl-5,6,7,8-tetrahydrofolate + L-homocysteine = (6S)-5,6,7,8-tetrahydrofolate + L-methionine [RHEA:11172]
